DTDP-L-rhamnose biosynthesis in Lutibacter oricola

Class: Carbohydrate biosynthesis. Proteins placed by automatic annotation (unreviewed entries).

Member: dTDP-4-dehydrorhamnose 3,5-epimerase (EC 5.1.3.13). Genes: SAMN05444411_10328 (A0A1H2YQC7)
  dTDP-4-dehydro-6-deoxy-alpha-D-glucose = dTDP-4-dehydro-beta-L-rhamnose [RHEA:16969]
Member: dTDP-4-dehydrorhamnose reductase (EC 1.1.1.133). Genes: SAMN05444411_10327 (A0A1H2YQ51)
  dTDP-beta-L-rhamnose + NADP(+) = dTDP-4-dehydro-beta-L-rhamnose + NADPH + H(+) [RHEA:21796]
